Gut microbiome atlas model msp_1194: Lysine biosynthesis
Organism: unclassified Lachnoclostridium (metagenomic species pangenome msp_1194)
11 reactions.
The model file names no subsystems; reactions are grouped by the subsystem or pathway that their identifiers have in BiGG, VMH, KEGG or MetaCyc, so a group may be only a fragment of its pathway.

1. L-2-Aminoadipate:2-oxoglutarate aminotransferase, EC 2.6.1.39
   2-Oxoglutarate + L-2-Aminoadipate <=> L-Glutamate + 2-Oxoadipate  (cytosol)

2. Acetyl-L,L-diaminopimelate aminotransferase, EC 2.6.1.-
   2-Oxoglutarate + N-acetyl-LL-2,6-diaminopimelate <=> L-Glutamate + L-2-Acetamido-6-oxopimelate  (cytosol)

3. Acetyl-CoA:L-2,3,4,5-tetrahydrodipicolinate N2-acetyltransferase, EC 2.3.1.89
   H2O + Acetyl-CoA + tetrahydrodipicolinate <=> CoA + L-2-Acetamido-6-oxopimelate  (cytosol)

4. N6-Acetyl-LL-2,6-diaminoheptanedioate amidohydrolase, EC 3.5.1.47
   H2O + N-acetyl-LL-2,6-diaminopimelate => Acetate + LL-2,6-Diaminopimelate  (cytosol)

5. N-Succinyl-LL-2,6-diaminoheptanedioate amidohydrolase, EC 3.5.1.18
   H2O + N-Succinyl-L-2,6-diaminopimelate <=> Succinate + LL-2,6-Diaminopimelate  (cytosol)

6. LL-2,6-Diaminoheptanedioate 2-epimerase, EC 5.1.1.7
   LL-2,6-Diaminopimelate <=> meso-2,6-Diaminopimelate  (cytosol)

7. UDP-N-acetylmuramoyl-L-alanyl-D-glutamate:meso-2,6-, EC 6.3.2.13
   ATP + meso-2,6-Diaminopimelate + UDP-N-acetylmuramoyl-L-alanyl-D-glutamate => ADP + Phosphate + H+ + UDP-N-acetylmuramoyl-L-alanyl-D-gamma-glutamyl-meso-2-6-diaminopimelate  (cytosol)

8. UDP-N-acetylmuramoyl-L-alanyl-D-glutamyl-meso-2,6-, EC 6.3.2.10, 6.3.2.15
   ATP + Ala-Ala + UDP-N-acetylmuramoyl-L-alanyl-D-gamma-glutamyl-meso-2-6-diaminopimelate => ADP + Phosphate + H+ + UDP-N-acetylmuramoyl-L-alanyl-D-glutamyl-6-carboxy-L-lysyl-D-alanyl- D-alanine  (cytosol)

9. LL-2,6-diaminoheptanedioate:2-oxoglutarate aminotransferase, EC 2.6.1.83
   2-Oxoglutarate + LL-2,6-Diaminopimelate => H2O + L-Glutamate + H+ + tetrahydrodipicolinate  (cytosol)

10. 2,3,4,5-Tetrahydrodipicolinate:NAD+ oxidoreductase, EC 1.3.1.26
   NAD + tetrahydrodipicolinate <=> NADH + H+ + Dihydrodipicolinate  (cytosol)

11. 2,3,4,5-Tetrahydrodipicolinate:NADP+ oxidoreductase, EC 1.3.1.26
   NADP + tetrahydrodipicolinate <=> NADPH + H+ + Dihydrodipicolinate  (cytosol)